A KEGG organism pathway
Organism: Lemur catta (Ring-tailed lemur) (Eukaryotes > Animals > Mammals > Primates)
Derived from the reference map by orthology, which does not show that the pathway is active here.

[Interactions and regulation (reference wiring, genes placed by orthology)]
  LAMA1/LAMA2 binds DAG1.
  DAG1 binds DAG1.
  DAG1 binds the complex of SGCD + SGCG/SGCZ + SGCB + SGCA/SGCE.
  CD55 indirectly activates FYN and ABL1/ABL2.
  FYN activates CAV1 by phosphorylation.
  ABL1/ABL2 activates RAC1/RAC2/RAC3.
  SSPN binds the complex of SGCD + SGCG/SGCZ + SGCB + SGCA/SGCE.
  CAV3 binds NOS1.
  NOS1 binds the complex of SNTA1/SNTB2/SNTB1 + DTNA.
  CD40LG activates CD40.
  CD80/CD86 activates CD28.
  ICAM1 activates ITGAL/ITGB2/123630775 [ITGB2].
  CASP8 activates BID.
  BID indirectly activates 123620171 [CYC] group (123620171 [CYC], 123638028 [CYC], 123638197 [CYC], 123639916 [CYC], 123643690 [CYC], 123645426 [CYC], 123647359 [CYC], 123650585 [CYC]).
  123620171 [CYC] group activates CASP9.
  CASP9 activates CASP3.

[Genes]
  CASP3 (123638644): caspase-3 isoform X1 [K02187; EC 3.4.22.56]
  CD40 (123622328): tumor necrosis factor receptor superfamily member 5 isoform X1 [K03160]
  CD40LG (123628863): CD40 ligand [K03161]
  EIF4G1 (123630331): translation initiation factor 4G [K03260]
  EIF4G3 (123635882): translation initiation factor 4G [K03260]
  EIF4G2 (123642441): translation initiation factor 4G [K03260]
  CD55 (123626766): complement decay-accelerating factor isoform X1 [K04006]
  RAC1 (123631548): ras-related C3 botulinum toxin substrate 1 [K04392]
  CASP8 (123643895): caspase-8 isoform X1 [K04398; EC 3.4.22.61]
  CASP9 (123635958): caspase-9 isoform X1 [K04399; EC 3.4.22.62]
  CCND1 (123642799): G1/S-specific cyclin-D1 isoform X1 [K04503]
  BID (123640175): BH3-interacting domain death agonist [K04726]
  CD80 (123630513): T-lymphocyte activation antigen CD80 isoform X1 [K05412]
  CD86 (123630490): T-lymphocyte activation antigen CD86 isoform X1 [K05413]
  LAMA1 (123621697): laminin subunit alpha-1 [K05637]
  LAMA2 (123633252): laminin subunit alpha-2 [K05637]
  ACTB (123631525): actin, cytoplasmic 1 [K05692]
  ACTG1 (123650686): actin, cytoplasmic 2 [K05692]
  FYN (123633175): tyrosine-protein kinase Fyn isoform X1 [K05703; EC 2.7.10.2]
  ITGAL (123632733): integrin alpha-L isoform X1 [K05718]
  DAG1 (123623272): dystroglycan 1 [K06265]
  CAV1 (123647402): caveolin-1 isoform X1 [K06278]
  123630775: LOW QUALITY PROTEIN: integrin beta-2-like [K06464]
  ITGB2 (123630818): integrin beta-2 [K06464]
  CD28 (123643862): T-cell-specific surface glycoprotein CD28 isoform X1 [K06470]
  ICAM1 (123634153): intercellular adhesion molecule 1 [K06490]
  ABL1 (123646592): tyrosine-protein kinase ABL1 isoform X1 [K06619; EC 2.7.10.2]
  123631673: class I histocompatibility antigen, Gogo-B*0102 alpha chain-like isoform X1 [K06751]
  123631675: patr class I histocompatibility antigen, B-2 alpha chain-like isoform X1 [K06751]
  123631677: patr class I histocompatibility antigen, A-2 alpha chain-like [K06751]
  123631716: HLA class I histocompatibility antigen, alpha chain G-like isoform X1 [K06751]
  123631796: mamu class II histocompatibility antigen, DR alpha chain [K06752]
  123631797: HLA class II histocompatibility antigen, DRB1 beta chain-like [K06752]
  123631798: HLA class II histocompatibility antigen, DQ alpha 2 chain [K06752]
  123631799: HLA class II histocompatibility antigen, DQ beta 1 chain-like [K06752]
  123631804: HLA class II histocompatibility antigen, DO beta chain isoform X1 [K06752]
  123631807: HLA class II histocompatibility antigen, DM beta chain [K06752]
  123631808: HLA class II histocompatibility antigen, DM alpha chain isoform X1 [K06752]
  123631809: HLA class II histocompatibility antigen, DO alpha chain isoform X1 [K06752]
  123631812: HLA class II histocompatibility antigen, DP alpha 1 chain isoform X1 [K06752]
  123631813: HLA class II histocompatibility antigen, DP beta 1 chain-like isoform X1 [K06752]
  123631814: HLA class II histocompatibility antigen, DP beta 1 chain [K06752]
  CXADR (123630649): coxsackievirus and adenovirus receptor isoform X1 [K06788]
  123643379: LOW QUALITY PROTEIN: uncharacterized protein LOC123643379 [K06856]
  123643441: immunoglobulin gamma-1 heavy chain-like [K06856]
  123643449: immunoglobulin delta heavy chain-like [K06856]
  123643456: immunoglobulin epsilon heavy chain-like [K06856]
  123643464: uncharacterized protein LOC123643464 [K06856]
  PRF1 (123649945): perforin-1 [K07818]
  RAC2 (123639294): ras-related C3 botulinum toxin substrate 2 isoform X1 [K07860]
  RAC3 (123650723): ras-related C3 botulinum toxin substrate 3 isoform X1 [K07861]
  123620171: cytochrome c [K08738]
  123638028: cytochrome c [K08738]
  123638197: cytochrome c [K08738]
  123639916: cytochrome c [K08738]
  123643690: cytochrome c [K08738]
  123645426: cytochrome c [K08738]
  123647359: cytochrome c [K08738]
  123650585: cytochrome c [K08738]
  ABL2 (123635258): tyrosine-protein kinase ABL2 isoform X1 [K08887; EC 2.7.10.2]
  SGCD (123638026): delta-sarcoglycan [K12563]
  SGCG (123648796): gamma-sarcoglycan [K12564]
  SGCA (123620724): alpha-sarcoglycan [K12565]
  SGCB (123624828): beta-sarcoglycan isoform X1 [K12566]
  CAV3 (123623506): caveolin-3 [K12959]
  NOS1 (123626251): nitric oxide synthase, brain [K13240; EC 1.14.13.39]
  123620271: myosin heavy chain 6/7 [K17751]
  MYH7 (123620275): myosin-7 [K17751]
  SSPN (123639917): sarcospan [K22194]
  SNTA1 (123622435): alpha-1-syntrophin [K24063]
  SNTB2 (123625160): beta-2-syntrophin [K24064]
  SNTB1 (123645183): beta-1-syntrophin [K24064]
  DTNA (123621857): dystrobrevin alpha isoform X1 [K26998]
  SGCE (123646902): epsilon-sarcoglycan isoform X1 [K27061]
  SGCZ (123626415): zeta-sarcoglycan isoform X1 [K27062]

This pathway is Viral myocarditis - Lemur catta (Ring-tailed lemur).
KEGG pathway lcat05416
Class: Human Diseases > Cardiovascular disease

Myocarditis is a cardiac disease associated with inflammation and injury of the myocardium. It results from various etiologies, both noninfectious and infectious, but coxsackievirus B3 (CVB3) is still considered the dominant etiological agent. Myocarditis may be caused by direct cytopathic effects of virus, a pathologic immune response to persistent virus, or autoimmunity triggered by the viral infection. The virus enters the myocyte through internalization of the coxsackie-adenoviral receptor (CAR) and its coreceptor, decay-accelerating factor (DAF). Viral proteases cleave various proteins in the host cell. One example is viral protease 2A, which cleaves eukaryote initiation factor 4G (eIF4G) and the dystrophin protein, resulting in a complete shutdown of cap-dependent RNA translation and cytoskeletal destruction in infected cardiomyocytes, respectively. CVB3 also cleaves the member of the Bcl-2 family Bid, leading to apoptosis. CVB3 infection also induces the cleavage of cyclin D protein through a proteasome-dependent pathway, leading to the host cell-growth arrest. Viral infection and necrosis of myocytes may lead to the release of intracellular antigens, resulting in activation of self-reactive T cells. CVB infection is a significant cause of dilated cardiomyopathy (DCM) as well as myocarditis. Epidemiologically, myocarditis underlies a significant portion of patients with DCM.
